Organism: Mycobacterium engbaekii. Proteins placed by automatic annotation (unreviewed entries).

Sub-pathway: phenylpyruvate from prephenate
Step 1 of 1: prephenate dehydratase (EC 4.2.1.51). Genes: pheA (AWC02_04625, A0A1X1U0D2)
  prephenate + H(+) = 3-phenylpyruvate + CO2 + H2O [RHEA:21648]

Pathway: L-phenylalanine biosynthesis (amino-acid biosynthesis) in Mycobacterium engbaekii.
